Chromatin organisation > organelle machinery > plastid nucleoid-associated activities > DNA-binding factor (PEND)
Zostera marina, MapMan bin assignment (PLAZA 5.0)

Identifier: 12.6.2.1
Parent bin: Chromatin organisation > organelle machinery > plastid nucleoid-associated activities

Genes assigned to this bin (2):
- Zosma01g11050
- Zosma04g22710
